One subsystem of Gut microbiome atlas model msp_0320, a genome-scale metabolic model of unclassified Prevotella (metagenomic species pangenome msp_0320): 8 reactions.
The model file names no subsystems; reactions are grouped by the subsystem or pathway that their identifiers have in BiGG, VMH, KEGG or MetaCyc, so a group may be only a fragment of its pathway.

1. Glycerol:NAD+ oxidoreductase, EC 1.1.1.1, 1.1.1.2, 1.1.1.21, 1.1.1.72
   NADH + H+ + D-Glyceraldehyde -> NAD + Glycerol  (cytosol)

2. Glycerol:NADP+ oxidoreductase, EC 1.1.1.1, 1.1.1.2, 1.1.1.21, 1.1.1.72
   NADPH + H+ + D-Glyceraldehyde -> NADP + Glycerol  (cytosol)

3. ATP:1,2-diacylglycerol 3-phosphotransferase, EC 2.7.1.107
   ATP + 1,2-Diacyl-sn-glycerol -> ADP + 1,2-diacyl-sn-glycerol 3-phosphate  (cytosol)

4. 1-acylglycerol-3-phosphate O-acyltransferase, EC 2.3.1.51
   1-Acyl-sn-glycerol 3-phosphate + Acyl-CoA -> CoA + 1,2-diacyl-sn-glycerol 3-phosphate  (cytosol)

5. 1,2-Diacyl-sn-glycerol acylhydrolase, EC 3.1.1.3, 3.1.1.79
   H2O + 1,2-Diacyl-sn-glycerol -> Carboxylic acid + H+ + Glyceride  (cytosol)

6. UDPglucose:1,2-diacylglycerol 3-D-glucosyltransferase, EC 2.4.1.157
   UDP-glucose + 1,2-Diacyl-sn-glycerol <-> UDP + Glcbeta1->3acyl2Gro  (cytosol)

7. Diglucosyl diacylglycerol synthase, EC 2.4.1.-
   UDP-glucose + Glcbeta1->3acyl2Gro <-> UDP + Diglucosyl-diacylglycerol  (cytosol)

8. Digalactosyl-diacylglycerol galactohydrolase, EC 3.2.1.22
   H2O + DGDG -> Galactose + MGDG  (cytosol)

Subsystem: Glycerolipid metabolism